N(7)-methylguanine-tRNA biosynthesis in Clostridium luticellarii

Class: tRNA modification. Proteins placed by automatic annotation (unreviewed entries).

Member: tRNA (guanine(46)-N(7))-methyltransferase (EC 2.1.1.33). Genes: trmB (CLLU_34770, A0A2T0B6U8)
  guanosine(46) in tRNA + S-adenosyl-L-methionine = N(7)-methylguanosine(46) in tRNA + S-adenosyl-L-homocysteine [RHEA:42708]
